Path2Models BMID000000142517: Valine, leucine and isoleucine biosynthesis
Organism: Gorilla gorilla gorilla
6 reactions and 3 genes.
The model assigns no subsystems; reactions are grouped by the KEGG pathway of their KEGG reaction, so a group may be only a fragment of its pathway. Arrows are two-way because the pipeline did not curate directions.

1. L-leucine:NAD+ oxidoreductase (deaminating), EC 1.4.1.9
   H(+) + NADH(2-) + NH4(+) + 4-methyl-2-oxopentanoate ⇌ L-leucine zwitterion + H2O + NAD(+)  (intracellular)
   Genes: BCAT1 or 101150351
   KEGG R01088

2. L-Leucine:2-oxoglutarate aminotransferase, EC 2.6.1.42, 2.6.1.6, 2.6.1.67
   4-methyl-2-oxopentanoate + L-glutamate ⇌ L-leucine zwitterion + 2-oxoglutarate  (intracellular)
   Genes: BCAT1 or 101150351
   KEGG R01090

3. L-Valine:2-oxoglutarate aminotransferase, EC 2.6.1.42, 2.6.1.6
   3-methyl-2-oxobutanoate + L-glutamate ⇌ L-valine zwitterion + 2-oxoglutarate  (intracellular)
   Genes: BCAT1 or 101150351
   KEGG R01214

4. L-Isoleucine:2-oxoglutarate aminotransferase, EC 2.6.1.42, 2.6.1.67
   2-oxoglutarate + L-isoleucine zwitterion ⇌ (S)-3-methyl-2-oxovalerate + L-glutamate  (intracellular)
   Genes: BCAT1 or 101150351 or IL4I1
   KEGG R02199

5. L-Valine:pyruvate aminotransferase, EC 2.6.1.66
   3-methyl-2-oxobutanoate + L-alanine zwitterion ⇌ L-valine zwitterion + pyruvate  (intracellular)
   Genes: BCAT1 or 101150351
   KEGG R01215

6. L-Valine:NAD+ oxidoreductase(deaminating), EC 1.4.1.23, 1.4.1.9
   H(+) + NADH(2-) + NH4(+) + 3-methyl-2-oxobutanoate ⇌ L-valine zwitterion + H2O + NAD(+)  (intracellular)
   Genes: BCAT1 or 101150351
   KEGG R01434

Genes: BCAT1, 101150351, IL4I1